gene20756-v1.0-hybrid targets (part 1 of 2)
Fragaria vesca, PlantRegMap

Method: promoter scan with the factor's binding motif, no further support

Genes with the motif in their promoter (2483):
gene00100-v1.0-hybrid, gene00182-v1.0-hybrid, gene00197-v1.0-hybrid, gene00230-v1.0-hybrid, gene00246-v1.0-hybrid, gene00247-v1.0-hybrid, gene00251-v1.0-hybrid, gene00255-v1.0-hybrid, gene00274-v1.0-hybrid, gene00290-v1.0-hybrid, gene00301-v1.0-hybrid, gene00321-v1.0-hybrid, gene00325-v1.0-hybrid, gene00326-v1.0-hybrid, gene00331-v1.0-hybrid, gene00340-v1.0-hybrid, gene00350-v1.0-hybrid, gene00355-v1.0-hybrid, gene00395-v1.0-hybrid, gene00429-v1.0-hybrid, gene00430-v1.0-hybrid, gene00437-v1.0-hybrid, gene00438-v1.0-hybrid, gene00439-v1.0-hybrid, gene00443-v1.0-hybrid,
gene00454-v1.0-hybrid, gene00481-v1.0-hybrid, gene00486-v1.0-hybrid, gene00528-v1.0-hybrid, gene00540-v1.0-hybrid, gene00571-v1.0-hybrid, gene00579-v1.0-hybrid, gene00582-v1.0-hybrid, gene00593-v1.0-hybrid, gene00605-v1.0-hybrid, gene00613-v1.0-hybrid, gene00614-v1.0-hybrid, gene00620-v1.0-hybrid, gene00638-v1.0-hybrid, gene00641-v1.0-hybrid, gene00652-v1.0-hybrid, gene00677-v1.0-hybrid, gene00702-v1.0-hybrid, gene00710-v1.0-hybrid, gene00712-v1.0-hybrid, gene00722-v1.0-hybrid, gene00740-v1.0-hybrid, gene00746-v1.0-hybrid, gene00747-v1.0-hybrid, gene00753-v1.0-hybrid,
gene00760-v1.0-hybrid, gene00767-v1.0-hybrid, gene00773-v1.0-hybrid, gene00774-v1.0-hybrid, gene00782-v1.0-hybrid, gene00806-v1.0-hybrid, gene00808-v1.0-hybrid, gene00810-v1.0-hybrid, gene00845-v1.0-hybrid, gene00846-v1.0-hybrid, gene00848-v1.0-hybrid, gene00849-v1.0-hybrid, gene00867-v1.0-hybrid, gene00879-v1.0-hybrid, gene00889-v1.0-hybrid, gene00912-v1.0-hybrid, gene00915-v1.0-hybrid, gene00916-v1.0-hybrid, gene00926-v1.0-hybrid, gene00946-v1.0-hybrid, gene00961-v1.0-hybrid, gene00965-v1.0-hybrid, gene00974-v1.0-hybrid, gene01012-v1.0-hybrid, gene01027-v1.0-hybrid,
gene01028-v1.0-hybrid, gene01055-v1.0-hybrid, gene01059-v1.0-hybrid, gene01077-v1.0-hybrid, gene01083-v1.0-hybrid, gene01100-v1.0-hybrid, gene01118-v1.0-hybrid, gene01133-v1.0-hybrid, gene01141-v1.0-hybrid, gene01144-v1.0-hybrid, gene01145-v1.0-hybrid, gene01152-v1.0-hybrid, gene01162-v1.0-hybrid, gene01169-v1.0-hybrid, gene01215-v1.0-hybrid, gene01220-v1.0-hybrid, gene01236-v1.0-hybrid, gene01241-v1.0-hybrid, gene01248-v1.0-hybrid, gene01261-v1.0-hybrid, gene01267-v1.0-hybrid, gene01270-v1.0-hybrid, gene01304-v1.0-hybrid, gene01325-v1.0-hybrid, gene01336-v1.0-hybrid,
gene01340-v1.0-hybrid, gene01346-v1.0-hybrid, gene01353-v1.0-hybrid, gene01360-v1.0-hybrid, gene01362-v1.0-hybrid, gene01389-v1.0-hybrid, gene01436-v1.0-hybrid, gene01438-v1.0-hybrid, gene01451-v1.0-hybrid, gene01454-v1.0-hybrid, gene01484-v1.0-hybrid, gene01485-v1.0-hybrid, gene01492-v1.0-hybrid, gene01502-v1.0-hybrid, gene01504-v1.0-hybrid, gene01513-v1.0-hybrid, gene01514-v1.0-hybrid, gene01520-v1.0-hybrid, gene01522-v1.0-hybrid, gene01530-v1.0-hybrid, gene01547-v1.0-hybrid, gene01549-v1.0-hybrid, gene01603-v1.0-hybrid, gene01604-v1.0-hybrid, gene01618-v1.0-hybrid,
gene01630-v1.0-hybrid, gene01638-v1.0-hybrid, gene01643-v1.0-hybrid, gene01647-v1.0-hybrid, gene01673-v1.0-hybrid, gene01675-v1.0-hybrid, gene01680-v1.0-hybrid, gene01697-v1.0-hybrid, gene01708-v1.0-hybrid, gene01709-v1.0-hybrid, gene01726-v1.0-hybrid, gene01727-v1.0-hybrid, gene01741-v1.0-hybrid, gene01753-v1.0-hybrid, gene01757-v1.0-hybrid, gene01772-v1.0-hybrid, gene01788-v1.0-hybrid, gene01805-v1.0-hybrid, gene01827-v1.0-hybrid, gene01838-v1.0-hybrid, gene01848-v1.0-hybrid, gene01856-v1.0-hybrid, gene01865-v1.0-hybrid, gene01905-v1.0-hybrid, gene01908-v1.0-hybrid,
gene01920-v1.0-hybrid, gene01940-v1.0-hybrid, gene01941-v1.0-hybrid, gene01947-v1.0-hybrid, gene01959-v1.0-hybrid, gene01982-v1.0-hybrid, gene02000-v1.0-hybrid, gene02001-v1.0-hybrid, gene02021-v1.0-hybrid, gene02027-v1.0-hybrid, gene02033-v1.0-hybrid, gene02045-v1.0-hybrid, gene02046-v1.0-hybrid, gene02048-v1.0-hybrid, gene02049-v1.0-hybrid, gene02055-v1.0-hybrid, gene02056-v1.0-hybrid, gene02058-v1.0-hybrid, gene02076-v1.0-hybrid, gene02138-v1.0-hybrid, gene02166-v1.0-hybrid, gene02200-v1.0-hybrid, gene02212-v1.0-hybrid, gene02213-v1.0-hybrid, gene02222-v1.0-hybrid,
gene02240-v1.0-hybrid, gene02254-v1.0-hybrid, gene02272-v1.0-hybrid, gene02280-v1.0-hybrid, gene02306-v1.0-hybrid, gene02314-v1.0-hybrid, gene02326-v1.0-hybrid, gene02330-v1.0-hybrid, gene02339-v1.0-hybrid, gene02352-v1.0-hybrid, gene02373-v1.0-hybrid, gene02376-v1.0-hybrid, gene02388-v1.0-hybrid, gene02402-v1.0-hybrid, gene02413-v1.0-hybrid, gene02444-v1.0-hybrid, gene02454-v1.0-hybrid, gene02487-v1.0-hybrid, gene02506-v1.0-hybrid, gene02520-v1.0-hybrid, gene02525-v1.0-hybrid, gene02526-v1.0-hybrid, gene02552-v1.0-hybrid, gene02561-v1.0-hybrid, gene02574-v1.0-hybrid,
gene02587-v1.0-hybrid, gene02588-v1.0-hybrid, gene02595-v1.0-hybrid, gene02614-v1.0-hybrid, gene02636-v1.0-hybrid, gene02638-v1.0-hybrid, gene02639-v1.0-hybrid, gene02656-v1.0-hybrid, gene02672-v1.0-hybrid, gene02684-v1.0-hybrid, gene02685-v1.0-hybrid, gene02691-v1.0-hybrid, gene02694-v1.0-hybrid, gene02704-v1.0-hybrid, gene02706-v1.0-hybrid, gene02724-v1.0-hybrid, gene02731-v1.0-hybrid, gene02782-v1.0-hybrid, gene03001-v1.0-hybrid, gene03023-v1.0-hybrid, gene03029-v1.0-hybrid, gene03038-v1.0-hybrid, gene03047-v1.0-hybrid, gene03048-v1.0-hybrid, gene03061-v1.0-hybrid,
gene03065-v1.0-hybrid, gene03083-v1.0-hybrid, gene03107-v1.0-hybrid, gene03140-v1.0-hybrid, gene03154-v1.0-hybrid, gene03159-v1.0-hybrid, gene03191-v1.0-hybrid, gene03259-v1.0-hybrid, gene03267-v1.0-hybrid, gene03268-v1.0-hybrid, gene03275-v1.0-hybrid, gene03292-v1.0-hybrid, gene03312-v1.0-hybrid, gene03321-v1.0-hybrid, gene03323-v1.0-hybrid, gene03334-v1.0-hybrid, gene03335-v1.0-hybrid, gene03362-v1.0-hybrid, gene03373-v1.0-hybrid, gene03380-v1.0-hybrid, gene03408-v1.0-hybrid, gene03411-v1.0-hybrid, gene03426-v1.0-hybrid, gene03431-v1.0-hybrid, gene03466-v1.0-hybrid,
gene03473-v1.0-hybrid, gene03479-v1.0-hybrid, gene03490-v1.0-hybrid, gene03514-v1.0-hybrid, gene03542-v1.0-hybrid, gene03567-v1.0-hybrid, gene03571-v1.0-hybrid, gene03572-v1.0-hybrid, gene03584-v1.0-hybrid, gene03601-v1.0-hybrid, gene03640-v1.0-hybrid, gene03647-v1.0-hybrid, gene03668-v1.0-hybrid, gene03675-v1.0-hybrid, gene03704-v1.0-hybrid, gene03717-v1.0-hybrid, gene03726-v1.0-hybrid, gene03733-v1.0-hybrid, gene03742-v1.0-hybrid, gene03744-v1.0-hybrid, gene03762-v1.0-hybrid, gene03775-v1.0-hybrid, gene03777-v1.0-hybrid, gene03848-v1.0-hybrid, gene03871-v1.0-hybrid,
gene03873-v1.0-hybrid, gene03876-v1.0-hybrid, gene03879-v1.0-hybrid, gene03882-v1.0-hybrid, gene03892-v1.0-hybrid, gene03896-v1.0-hybrid, gene03897-v1.0-hybrid, gene03898-v1.0-hybrid, gene03899-v1.0-hybrid, gene03903-v1.0-hybrid, gene03911-v1.0-hybrid, gene03912-v1.0-hybrid, gene03914-v1.0-hybrid, gene03915-v1.0-hybrid, gene03916-v1.0-hybrid, gene03939-v1.0-hybrid, gene03963-v1.0-hybrid, gene03964-v1.0-hybrid, gene03968-v1.0-hybrid, gene03979-v1.0-hybrid, gene04164-v1.0-hybrid, gene04166-v1.0-hybrid, gene04168-v1.0-hybrid, gene04173-v1.0-hybrid, gene04186-v1.0-hybrid,
gene04195-v1.0-hybrid, gene04198-v1.0-hybrid, gene04204-v1.0-hybrid, gene04228-v1.0-hybrid, gene04232-v1.0-hybrid, gene04243-v1.0-hybrid, gene04263-v1.0-hybrid, gene04265-v1.0-hybrid, gene04266-v1.0-hybrid, gene04283-v1.0-hybrid, gene04295-v1.0-hybrid, gene04335-v1.0-hybrid, gene04337-v1.0-hybrid, gene04348-v1.0-hybrid, gene04361-v1.0-hybrid, gene04364-v1.0-hybrid, gene04367-v1.0-hybrid, gene04377-v1.0-hybrid, gene04387-v1.0-hybrid, gene04400-v1.0-hybrid, gene04407-v1.0-hybrid, gene04409-v1.0-hybrid, gene04418-v1.0-hybrid, gene04428-v1.0-hybrid, gene04453-v1.0-hybrid,
gene04459-v1.0-hybrid, gene04465-v1.0-hybrid, gene04466-v1.0-hybrid, gene04472-v1.0-hybrid, gene04479-v1.0-hybrid, gene04497-v1.0-hybrid, gene04500-v1.0-hybrid, gene04541-v1.0-hybrid, gene04556-v1.0-hybrid, gene04559-v1.0-hybrid, gene04568-v1.0-hybrid, gene04773-v1.0-hybrid, gene04778-v1.0-hybrid, gene04789-v1.0-hybrid, gene04794-v1.0-hybrid, gene04824-v1.0-hybrid, gene04836-v1.0-hybrid, gene04837-v1.0-hybrid, gene04845-v1.0-hybrid, gene04846-v1.0-hybrid, gene04850-v1.0-hybrid, gene04854-v1.0-hybrid, gene04855-v1.0-hybrid, gene04867-v1.0-hybrid, gene04872-v1.0-hybrid,
gene04877-v1.0-hybrid, gene04883-v1.0-hybrid, gene04912-v1.0-hybrid, gene04914-v1.0-hybrid, gene04915-v1.0-hybrid, gene04922-v1.0-hybrid, gene04923-v1.0-hybrid, gene04924-v1.0-hybrid, gene05007-v1.0-hybrid, gene05025-v1.0-hybrid, gene05033-v1.0-hybrid, gene05039-v1.0-hybrid, gene05040-v1.0-hybrid, gene05048-v1.0-hybrid, gene05075-v1.0-hybrid, gene05087-v1.0-hybrid, gene05095-v1.0-hybrid, gene05097-v1.0-hybrid, gene05107-v1.0-hybrid, gene05110-v1.0-hybrid, gene05184-v1.0-hybrid, gene05214-v1.0-hybrid, gene05217-v1.0-hybrid, gene05245-v1.0-hybrid, gene05259-v1.0-hybrid,
gene05261-v1.0-hybrid, gene05267-v1.0-hybrid, gene05272-v1.0-hybrid, gene05274-v1.0-hybrid, gene05280-v1.0-hybrid, gene05285-v1.0-hybrid, gene05297-v1.0-hybrid, gene05310-v1.0-hybrid, gene05318-v1.0-hybrid, gene05352-v1.0-hybrid, gene05360-v1.0-hybrid, gene05364-v1.0-hybrid, gene05383-v1.0-hybrid, gene05387-v1.0-hybrid, gene05424-v1.0-hybrid, gene05442-v1.0-hybrid, gene05463-v1.0-hybrid, gene05464-v1.0-hybrid, gene05494-v1.0-hybrid, gene05500-v1.0-hybrid, gene05501-v1.0-hybrid, gene05510-v1.0-hybrid, gene05530-v1.0-hybrid, gene05533-v1.0-hybrid, gene05566-v1.0-hybrid,
gene05581-v1.0-hybrid, gene05586-v1.0-hybrid, gene05602-v1.0-hybrid, gene05613-v1.0-hybrid, gene05620-v1.0-hybrid, gene05624-v1.0-hybrid, gene05638-v1.0-hybrid, gene05639-v1.0-hybrid, gene05651-v1.0-hybrid, gene05695-v1.0-hybrid, gene05700-v1.0-hybrid, gene05734-v1.0-hybrid, gene05749-v1.0-hybrid, gene05753-v1.0-hybrid, gene05767-v1.0-hybrid, gene05768-v1.0-hybrid, gene05795-v1.0-hybrid, gene05803-v1.0-hybrid, gene05827-v1.0-hybrid, gene05861-v1.0-hybrid, gene05883-v1.0-hybrid, gene05931-v1.0-hybrid, gene05937-v1.0-hybrid, gene05943-v1.0-hybrid, gene05969-v1.0-hybrid,
gene05972-v1.0-hybrid, gene05992-v1.0-hybrid, gene05994-v1.0-hybrid, gene05997-v1.0-hybrid, gene06006-v1.0-hybrid, gene06045-v1.0-hybrid, gene06055-v1.0-hybrid, gene06062-v1.0-hybrid, gene06065-v1.0-hybrid, gene06077-v1.0-hybrid, gene06080-v1.0-hybrid, gene06085-v1.0-hybrid, gene06103-v1.0-hybrid, gene06104-v1.0-hybrid, gene06105-v1.0-hybrid, gene06111-v1.0-hybrid, gene06113-v1.0-hybrid, gene06140-v1.0-hybrid, gene06154-v1.0-hybrid, gene06164-v1.0-hybrid, gene06168-v1.0-hybrid, gene06175-v1.0-hybrid, gene06177-v1.0-hybrid, gene06178-v1.0-hybrid, gene06289-v1.0-hybrid,
gene06303-v1.0-hybrid, gene06313-v1.0-hybrid, gene06343-v1.0-hybrid, gene06344-v1.0-hybrid, gene06360-v1.0-hybrid, gene06368-v1.0-hybrid, gene06385-v1.0-hybrid, gene06390-v1.0-hybrid, gene06417-v1.0-hybrid, gene06420-v1.0-hybrid, gene06421-v1.0-hybrid, gene06425-v1.0-hybrid, gene06430-v1.0-hybrid, gene06470-v1.0-hybrid, gene06509-v1.0-hybrid, gene06521-v1.0-hybrid, gene06523-v1.0-hybrid, gene06529-v1.0-hybrid, gene06532-v1.0-hybrid, gene06544-v1.0-hybrid, gene06547-v1.0-hybrid, gene06560-v1.0-hybrid, gene06561-v1.0-hybrid, gene06568-v1.0-hybrid, gene06577-v1.0-hybrid,
gene06578-v1.0-hybrid, gene06600-v1.0-hybrid, gene06623-v1.0-hybrid, gene06637-v1.0-hybrid, gene06645-v1.0-hybrid, gene06648-v1.0-hybrid, gene06669-v1.0-hybrid, gene06682-v1.0-hybrid, gene06694-v1.0-hybrid, gene06723-v1.0-hybrid, gene06724-v1.0-hybrid, gene06726-v1.0-hybrid, gene06746-v1.0-hybrid, gene06763-v1.0-hybrid, gene06821-v1.0-hybrid, gene06822-v1.0-hybrid, gene06857-v1.0-hybrid, gene06876-v1.0-hybrid, gene06877-v1.0-hybrid, gene06884-v1.0-hybrid, gene06896-v1.0-hybrid, gene07029-v1.0-hybrid, gene07030-v1.0-hybrid, gene07050-v1.0-hybrid, gene07061-v1.0-hybrid,
gene07342-v1.0-hybrid, gene07351-v1.0-hybrid, gene07377-v1.0-hybrid, gene07408-v1.0-hybrid, gene07418-v1.0-hybrid, gene07426-v1.0-hybrid, gene07431-v1.0-hybrid, gene07435-v1.0-hybrid, gene07442-v1.0-hybrid, gene07518-v1.0-hybrid, gene07519-v1.0-hybrid, gene07574-v1.0-hybrid, gene07583-v1.0-hybrid, gene07586-v1.0-hybrid, gene07624-v1.0-hybrid, gene07627-v1.0-hybrid, gene07630-v1.0-hybrid, gene07645-v1.0-hybrid, gene07676-v1.0-hybrid, gene07684-v1.0-hybrid, gene07687-v1.0-hybrid, gene07695-v1.0-hybrid, gene07700-v1.0-hybrid, gene07701-v1.0-hybrid, gene07708-v1.0-hybrid,
gene07712-v1.0-hybrid, gene07714-v1.0-hybrid, gene07777-v1.0-hybrid, gene07786-v1.0-hybrid, gene07790-v1.0-hybrid, gene07801-v1.0-hybrid, gene07825-v1.0-hybrid, gene07829-v1.0-hybrid, gene07837-v1.0-hybrid, gene07838-v1.0-hybrid, gene07860-v1.0-hybrid, gene07866-v1.0-hybrid, gene07888-v1.0-hybrid, gene07898-v1.0-hybrid, gene07899-v1.0-hybrid, gene07902-v1.0-hybrid, gene07912-v1.0-hybrid, gene07915-v1.0-hybrid, gene07925-v1.0-hybrid, gene07933-v1.0-hybrid, gene07968-v1.0-hybrid, gene07978-v1.0-hybrid, gene07983-v1.0-hybrid, gene08006-v1.0-hybrid, gene08010-v1.0-hybrid,
gene08016-v1.0-hybrid, gene08024-v1.0-hybrid, gene08048-v1.0-hybrid, gene08070-v1.0-hybrid, gene08116-v1.0-hybrid, gene08120-v1.0-hybrid, gene08143-v1.0-hybrid, gene08144-v1.0-hybrid, gene08149-v1.0-hybrid, gene08171-v1.0-hybrid, gene08172-v1.0-hybrid, gene08184-v1.0-hybrid, gene08194-v1.0-hybrid, gene08199-v1.0-hybrid, gene08243-v1.0-hybrid, gene08249-v1.0-hybrid, gene08270-v1.0-hybrid, gene08273-v1.0-hybrid, gene08293-v1.0-hybrid, gene08313-v1.0-hybrid, gene08329-v1.0-hybrid, gene08367-v1.0-hybrid, gene08370-v1.0-hybrid, gene08374-v1.0-hybrid, gene08375-v1.0-hybrid,
gene08379-v1.0-hybrid, gene08412-v1.0-hybrid, gene08413-v1.0-hybrid, gene08497-v1.0-hybrid, gene08501-v1.0-hybrid, gene08502-v1.0-hybrid, gene08512-v1.0-hybrid, gene08539-v1.0-hybrid, gene08549-v1.0-hybrid, gene08558-v1.0-hybrid, gene08564-v1.0-hybrid, gene08575-v1.0-hybrid, gene08585-v1.0-hybrid, gene08586-v1.0-hybrid, gene08615-v1.0-hybrid, gene08631-v1.0-hybrid, gene08636-v1.0-hybrid, gene08641-v1.0-hybrid, gene08653-v1.0-hybrid, gene08663-v1.0-hybrid, gene08667-v1.0-hybrid, gene08724-v1.0-hybrid, gene08742-v1.0-hybrid, gene08764-v1.0-hybrid, gene08786-v1.0-hybrid,
gene08817-v1.0-hybrid, gene08821-v1.0-hybrid, gene08826-v1.0-hybrid, gene08834-v1.0-hybrid, gene08838-v1.0-hybrid, gene08850-v1.0-hybrid, gene08875-v1.0-hybrid, gene08880-v1.0-hybrid, gene08902-v1.0-hybrid, gene08911-v1.0-hybrid, gene08915-v1.0-hybrid, gene08940-v1.0-hybrid, gene08967-v1.0-hybrid, gene08979-v1.0-hybrid, gene08986-v1.0-hybrid, gene08996-v1.0-hybrid, gene09036-v1.0-hybrid, gene09043-v1.0-hybrid, gene09049-v1.0-hybrid, gene09055-v1.0-hybrid, gene09056-v1.0-hybrid, gene09083-v1.0-hybrid, gene09098-v1.0-hybrid, gene09109-v1.0-hybrid, gene09131-v1.0-hybrid,
gene09134-v1.0-hybrid, gene09136-v1.0-hybrid, gene09139-v1.0-hybrid, gene09145-v1.0-hybrid, gene09147-v1.0-hybrid, gene09161-v1.0-hybrid, gene09166-v1.0-hybrid, gene09167-v1.0-hybrid, gene09183-v1.0-hybrid, gene09184-v1.0-hybrid, gene09186-v1.0-hybrid, gene09204-v1.0-hybrid, gene09207-v1.0-hybrid, gene09215-v1.0-hybrid, gene09254-v1.0-hybrid, gene09255-v1.0-hybrid, gene09278-v1.0-hybrid, gene09327-v1.0-hybrid, gene09340-v1.0-hybrid, gene09361-v1.0-hybrid, gene09378-v1.0-hybrid, gene09394-v1.0-hybrid, gene09395-v1.0-hybrid, gene09397-v1.0-hybrid, gene09399-v1.0-hybrid,
gene09422-v1.0-hybrid, gene09443-v1.0-hybrid, gene09480-v1.0-hybrid, gene09488-v1.0-hybrid, gene09495-v1.0-hybrid, gene09504-v1.0-hybrid, gene09512-v1.0-hybrid, gene09515-v1.0-hybrid, gene09540-v1.0-hybrid, gene09547-v1.0-hybrid, gene09559-v1.0-hybrid, gene09560-v1.0-hybrid, gene09561-v1.0-hybrid, gene09570-v1.0-hybrid, gene09578-v1.0-hybrid, gene09580-v1.0-hybrid, gene09584-v1.0-hybrid, gene09587-v1.0-hybrid, gene09599-v1.0-hybrid, gene09604-v1.0-hybrid, gene09606-v1.0-hybrid, gene09614-v1.0-hybrid, gene09624-v1.0-hybrid, gene09636-v1.0-hybrid, gene09645-v1.0-hybrid,
gene09664-v1.0-hybrid, gene09699-v1.0-hybrid, gene09710-v1.0-hybrid, gene09721-v1.0-hybrid, gene09722-v1.0-hybrid, gene09728-v1.0-hybrid, gene09730-v1.0-hybrid, gene09751-v1.0-hybrid, gene09783-v1.0-hybrid, gene09798-v1.0-hybrid, gene09800-v1.0-hybrid, gene09832-v1.0-hybrid, gene09848-v1.0-hybrid, gene09854-v1.0-hybrid, gene09871-v1.0-hybrid, gene09879-v1.0-hybrid, gene09889-v1.0-hybrid, gene09908-v1.0-hybrid, gene09914-v1.0-hybrid, gene09922-v1.0-hybrid, gene10011-v1.0-hybrid, gene10040-v1.0-hybrid, gene10044-v1.0-hybrid, gene10049-v1.0-hybrid, gene10062-v1.0-hybrid,
gene10064-v1.0-hybrid, gene10071-v1.0-hybrid, gene10081-v1.0-hybrid, gene10095-v1.0-hybrid, gene10100-v1.0-hybrid, gene10101-v1.0-hybrid, gene10109-v1.0-hybrid, gene10122-v1.0-hybrid, gene10138-v1.0-hybrid, gene10145-v1.0-hybrid, gene10153-v1.0-hybrid, gene10166-v1.0-hybrid, gene10167-v1.0-hybrid, gene10197-v1.0-hybrid, gene10233-v1.0-hybrid, gene10241-v1.0-hybrid, gene10243-v1.0-hybrid, gene10269-v1.0-hybrid, gene10283-v1.0-hybrid, gene10288-v1.0-hybrid, gene10292-v1.0-hybrid, gene10315-v1.0-hybrid, gene10321-v1.0-hybrid, gene10327-v1.0-hybrid, gene10329-v1.0-hybrid,
gene10352-v1.0-hybrid, gene10359-v1.0-hybrid, gene10378-v1.0-hybrid, gene10380-v1.0-hybrid, gene10385-v1.0-hybrid, gene10393-v1.0-hybrid, gene10406-v1.0-hybrid, gene10421-v1.0-hybrid, gene10449-v1.0-hybrid, gene10473-v1.0-hybrid, gene10474-v1.0-hybrid, gene10476-v1.0-hybrid, gene10493-v1.0-hybrid, gene10513-v1.0-hybrid, gene10515-v1.0-hybrid, gene10516-v1.0-hybrid, gene10533-v1.0-hybrid, gene10539-v1.0-hybrid, gene10563-v1.0-hybrid, gene10580-v1.0-hybrid, gene10581-v1.0-hybrid, gene10597-v1.0-hybrid, gene10602-v1.0-hybrid, gene10616-v1.0-hybrid, gene10634-v1.0-hybrid,
gene10639-v1.0-hybrid, gene10640-v1.0-hybrid, gene10651-v1.0-hybrid, gene10659-v1.0-hybrid, gene10668-v1.0-hybrid, gene10678-v1.0-hybrid, gene10693-v1.0-hybrid, gene10719-v1.0-hybrid, gene10726-v1.0-hybrid, gene10729-v1.0-hybrid, gene10751-v1.0-hybrid, gene10752-v1.0-hybrid, gene10758-v1.0-hybrid, gene10773-v1.0-hybrid, gene10792-v1.0-hybrid, gene10817-v1.0-hybrid, gene10818-v1.0-hybrid, gene10826-v1.0-hybrid, gene10827-v1.0-hybrid, gene10856-v1.0-hybrid, gene10862-v1.0-hybrid, gene10879-v1.0-hybrid, gene10888-v1.0-hybrid, gene10893-v1.0-hybrid, gene10928-v1.0-hybrid,
gene10933-v1.0-hybrid, gene10940-v1.0-hybrid, gene10963-v1.0-hybrid, gene10970-v1.0-hybrid, gene10972-v1.0-hybrid, gene10977-v1.0-hybrid, gene10979-v1.0-hybrid, gene10980-v1.0-hybrid, gene10992-v1.0-hybrid, gene11006-v1.0-hybrid, gene11012-v1.0-hybrid, gene11013-v1.0-hybrid, gene11018-v1.0-hybrid, gene11020-v1.0-hybrid, gene11046-v1.0-hybrid, gene11056-v1.0-hybrid, gene11075-v1.0-hybrid, gene11088-v1.0-hybrid, gene11095-v1.0-hybrid, gene11104-v1.0-hybrid, gene11119-v1.0-hybrid, gene11127-v1.0-hybrid, gene11147-v1.0-hybrid, gene11157-v1.0-hybrid, gene11176-v1.0-hybrid,
gene11178-v1.0-hybrid, gene11215-v1.0-hybrid, gene11216-v1.0-hybrid, gene11240-v1.0-hybrid, gene11249-v1.0-hybrid, gene11276-v1.0-hybrid, gene11277-v1.0-hybrid, gene11282-v1.0-hybrid, gene11284-v1.0-hybrid, gene11293-v1.0-hybrid, gene11311-v1.0-hybrid, gene11315-v1.0-hybrid, gene11331-v1.0-hybrid, gene11340-v1.0-hybrid, gene11341-v1.0-hybrid, gene11349-v1.0-hybrid, gene11354-v1.0-hybrid, gene11368-v1.0-hybrid, gene11400-v1.0-hybrid, gene11425-v1.0-hybrid, gene11460-v1.0-hybrid, gene11476-v1.0-hybrid, gene11504-v1.0-hybrid, gene11509-v1.0-hybrid, gene11510-v1.0-hybrid,
gene11517-v1.0-hybrid, gene11520-v1.0-hybrid, gene11521-v1.0-hybrid, gene11549-v1.0-hybrid, gene11559-v1.0-hybrid, gene11563-v1.0-hybrid, gene11580-v1.0-hybrid, gene11596-v1.0-hybrid, gene11597-v1.0-hybrid, gene11608-v1.0-hybrid, gene11613-v1.0-hybrid, gene11616-v1.0-hybrid, gene11617-v1.0-hybrid, gene11653-v1.0-hybrid, gene11671-v1.0-hybrid, gene11703-v1.0-hybrid, gene11704-v1.0-hybrid, gene11714-v1.0-hybrid, gene11718-v1.0-hybrid, gene11723-v1.0-hybrid, gene11725-v1.0-hybrid, gene11735-v1.0-hybrid, gene11736-v1.0-hybrid, gene11747-v1.0-hybrid, gene11748-v1.0-hybrid,
gene11758-v1.0-hybrid, gene11769-v1.0-hybrid, gene11797-v1.0-hybrid, gene11799-v1.0-hybrid, gene11806-v1.0-hybrid, gene11810-v1.0-hybrid, gene11829-v1.0-hybrid, gene11837-v1.0-hybrid, gene11848-v1.0-hybrid, gene11855-v1.0-hybrid, gene11861-v1.0-hybrid, gene11862-v1.0-hybrid, gene11873-v1.0-hybrid, gene11882-v1.0-hybrid, gene11966-v1.0-hybrid, gene11967-v1.0-hybrid, gene11973-v1.0-hybrid, gene11987-v1.0-hybrid, gene12012-v1.0-hybrid, gene12019-v1.0-hybrid, gene12022-v1.0-hybrid, gene12025-v1.0-hybrid, gene12045-v1.0-hybrid, gene12053-v1.0-hybrid, gene12067-v1.0-hybrid,
gene12089-v1.0-hybrid, gene12093-v1.0-hybrid, gene12103-v1.0-hybrid, gene12106-v1.0-hybrid, gene12146-v1.0-hybrid, gene12178-v1.0-hybrid, gene12264-v1.0-hybrid, gene12271-v1.0-hybrid, gene12272-v1.0-hybrid, gene12280-v1.0-hybrid, gene12281-v1.0-hybrid, gene12284-v1.0-hybrid, gene12291-v1.0-hybrid, gene12292-v1.0-hybrid, gene12319-v1.0-hybrid, gene12342-v1.0-hybrid, gene12355-v1.0-hybrid, gene12356-v1.0-hybrid, gene12358-v1.0-hybrid, gene12365-v1.0-hybrid, gene12367-v1.0-hybrid, gene12376-v1.0-hybrid, gene12404-v1.0-hybrid, gene12411-v1.0-hybrid, gene12439-v1.0-hybrid,
gene12442-v1.0-hybrid, gene12449-v1.0-hybrid, gene12452-v1.0-hybrid, gene12468-v1.0-hybrid, gene12489-v1.0-hybrid, gene12507-v1.0-hybrid, gene12511-v1.0-hybrid, gene12517-v1.0-hybrid, gene12525-v1.0-hybrid, gene12536-v1.0-hybrid, gene12537-v1.0-hybrid, gene12538-v1.0-hybrid, gene12540-v1.0-hybrid, gene12546-v1.0-hybrid, gene12551-v1.0-hybrid, gene12571-v1.0-hybrid, gene12585-v1.0-hybrid, gene12609-v1.0-hybrid, gene12619-v1.0-hybrid, gene12636-v1.0-hybrid, gene12644-v1.0-hybrid, gene12645-v1.0-hybrid, gene12649-v1.0-hybrid, gene12678-v1.0-hybrid, gene12698-v1.0-hybrid,
gene12705-v1.0-hybrid, gene12746-v1.0-hybrid, gene12762-v1.0-hybrid, gene12763-v1.0-hybrid, gene12829-v1.0-hybrid, gene12844-v1.0-hybrid, gene12863-v1.0-hybrid, gene12880-v1.0-hybrid, gene12890-v1.0-hybrid, gene12892-v1.0-hybrid, gene12921-v1.0-hybrid, gene12922-v1.0-hybrid, gene12966-v1.0-hybrid, gene12980-v1.0-hybrid, gene12982-v1.0-hybrid, gene12993-v1.0-hybrid, gene13006-v1.0-hybrid, gene13010-v1.0-hybrid, gene13017-v1.0-hybrid, gene13019-v1.0-hybrid, gene13035-v1.0-hybrid, gene13067-v1.0-hybrid, gene13083-v1.0-hybrid, gene13086-v1.0-hybrid, gene13110-v1.0-hybrid,
gene13142-v1.0-hybrid, gene13165-v1.0-hybrid, gene13210-v1.0-hybrid, gene13233-v1.0-hybrid, gene13250-v1.0-hybrid, gene13253-v1.0-hybrid, gene13254-v1.0-hybrid, gene13256-v1.0-hybrid, gene13257-v1.0-hybrid, gene13259-v1.0-hybrid, gene13264-v1.0-hybrid, gene13275-v1.0-hybrid, gene13284-v1.0-hybrid, gene13302-v1.0-hybrid, gene13306-v1.0-hybrid, gene13318-v1.0-hybrid, gene13327-v1.0-hybrid, gene13349-v1.0-hybrid, gene13366-v1.0-hybrid, gene13371-v1.0-hybrid, gene13376-v1.0-hybrid, gene13386-v1.0-hybrid, gene13401-v1.0-hybrid, gene13404-v1.0-hybrid, gene13411-v1.0-hybrid,
gene13412-v1.0-hybrid, gene13421-v1.0-hybrid, gene13427-v1.0-hybrid, gene13441-v1.0-hybrid, gene13454-v1.0-hybrid, gene13457-v1.0-hybrid, gene13471-v1.0-hybrid, gene13476-v1.0-hybrid, gene13519-v1.0-hybrid, gene13569-v1.0-hybrid, gene13570-v1.0-hybrid, gene13615-v1.0-hybrid, gene13636-v1.0-hybrid, gene13640-v1.0-hybrid, gene13647-v1.0-hybrid, gene13649-v1.0-hybrid, gene13661-v1.0-hybrid, gene13670-v1.0-hybrid, gene13698-v1.0-hybrid, gene13699-v1.0-hybrid, gene13702-v1.0-hybrid, gene13724-v1.0-hybrid, gene13725-v1.0-hybrid, gene13730-v1.0-hybrid, gene13734-v1.0-hybrid,
gene13739-v1.0-hybrid, gene13758-v1.0-hybrid, gene13776-v1.0-hybrid, gene13778-v1.0-hybrid, gene13786-v1.0-hybrid, gene13790-v1.0-hybrid, gene13799-v1.0-hybrid, gene13801-v1.0-hybrid, gene13820-v1.0-hybrid, gene13831-v1.0-hybrid, gene13870-v1.0-hybrid, gene13876-v1.0-hybrid, gene13883-v1.0-hybrid, gene13886-v1.0-hybrid, gene13920-v1.0-hybrid, gene13929-v1.0-hybrid, gene13939-v1.0-hybrid, gene13972-v1.0-hybrid, gene13996-v1.0-hybrid, gene13998-v1.0-hybrid, gene14005-v1.0-hybrid, gene14006-v1.0-hybrid, gene14020-v1.0-hybrid, gene14022-v1.0-hybrid, gene14023-v1.0-hybrid,
gene14032-v1.0-hybrid, gene14081-v1.0-hybrid, gene14085-v1.0-hybrid, gene14091-v1.0-hybrid, gene14093-v1.0-hybrid, gene14097-v1.0-hybrid, gene14102-v1.0-hybrid, gene14113-v1.0-hybrid, gene14116-v1.0-hybrid, gene14146-v1.0-hybrid, gene14164-v1.0-hybrid, gene14191-v1.0-hybrid, gene14199-v1.0-hybrid, gene14202-v1.0-hybrid, gene14230-v1.0-hybrid, gene14236-v1.0-hybrid, gene14245-v1.0-hybrid, gene14254-v1.0-hybrid, gene14262-v1.0-hybrid, gene14272-v1.0-hybrid, gene14274-v1.0-hybrid, gene14296-v1.0-hybrid, gene14298-v1.0-hybrid, gene14322-v1.0-hybrid, gene14341-v1.0-hybrid,
gene14345-v1.0-hybrid, gene14350-v1.0-hybrid, gene14362-v1.0-hybrid, gene14369-v1.0-hybrid, gene14391-v1.0-hybrid, gene14401-v1.0-hybrid, gene14417-v1.0-hybrid, gene14441-v1.0-hybrid, gene14442-v1.0-hybrid, gene14443-v1.0-hybrid, gene14460-v1.0-hybrid, gene14461-v1.0-hybrid, gene14486-v1.0-hybrid, gene14491-v1.0-hybrid, gene14524-v1.0-hybrid, gene14542-v1.0-hybrid, gene14546-v1.0-hybrid, gene14570-v1.0-hybrid, gene14574-v1.0-hybrid, gene14603-v1.0-hybrid, gene14609-v1.0-hybrid, gene14638-v1.0-hybrid, gene14641-v1.0-hybrid, gene14667-v1.0-hybrid, gene14673-v1.0-hybrid,
gene14690-v1.0-hybrid, gene14763-v1.0-hybrid, gene14782-v1.0-hybrid, gene14792-v1.0-hybrid, gene14801-v1.0-hybrid, gene14806-v1.0-hybrid, gene14856-v1.0-hybrid, gene14883-v1.0-hybrid, gene14896-v1.0-hybrid, gene14907-v1.0-hybrid, gene14915-v1.0-hybrid, gene14950-v1.0-hybrid, gene14956-v1.0-hybrid, gene14969-v1.0-hybrid, gene14986-v1.0-hybrid, gene15009-v1.0-hybrid, gene15014-v1.0-hybrid, gene15026-v1.0-hybrid, gene15040-v1.0-hybrid, gene15050-v1.0-hybrid, gene15051-v1.0-hybrid, gene15059-v1.0-hybrid, gene15063-v1.0-hybrid, gene15082-v1.0-hybrid, gene15137-v1.0-hybrid,
gene15140-v1.0-hybrid, gene15165-v1.0-hybrid, gene15182-v1.0-hybrid, gene15188-v1.0-hybrid, gene15203-v1.0-hybrid, gene15212-v1.0-hybrid, gene15223-v1.0-hybrid, gene15225-v1.0-hybrid, gene15248-v1.0-hybrid, gene15255-v1.0-hybrid, gene15263-v1.0-hybrid, gene15266-v1.0-hybrid, gene15282-v1.0-hybrid, gene15290-v1.0-hybrid, gene15313-v1.0-hybrid, gene15317-v1.0-hybrid, gene15340-v1.0-hybrid, gene15342-v1.0-hybrid, gene15351-v1.0-hybrid, gene15359-v1.0-hybrid, gene15379-v1.0-hybrid, gene15382-v1.0-hybrid, gene15391-v1.0-hybrid, gene15414-v1.0-hybrid, gene15432-v1.0-hybrid,
gene15439-v1.0-hybrid, gene15452-v1.0-hybrid, gene15468-v1.0-hybrid, gene15477-v1.0-hybrid, gene15482-v1.0-hybrid, gene15504-v1.0-hybrid, gene15526-v1.0-hybrid, gene15528-v1.0-hybrid, gene15551-v1.0-hybrid, gene15559-v1.0-hybrid, gene15576-v1.0-hybrid, gene15596-v1.0-hybrid, gene15628-v1.0-hybrid, gene15681-v1.0-hybrid, gene15733-v1.0-hybrid, gene15734-v1.0-hybrid, gene15735-v1.0-hybrid, gene15740-v1.0-hybrid, gene15745-v1.0-hybrid, gene15746-v1.0-hybrid, gene15751-v1.0-hybrid, gene15753-v1.0-hybrid, gene15755-v1.0-hybrid, gene15759-v1.0-hybrid, gene15761-v1.0-hybrid,
gene15789-v1.0-hybrid, gene15801-v1.0-hybrid, gene15809-v1.0-hybrid, gene15816-v1.0-hybrid, gene15835-v1.0-hybrid, gene15847-v1.0-hybrid, gene15860-v1.0-hybrid, gene15862-v1.0-hybrid, gene15903-v1.0-hybrid, gene15907-v1.0-hybrid, gene15915-v1.0-hybrid, gene15920-v1.0-hybrid, gene15941-v1.0-hybrid, gene15942-v1.0-hybrid, gene15945-v1.0-hybrid, gene15946-v1.0-hybrid, gene15954-v1.0-hybrid, gene15959-v1.0-hybrid, gene15960-v1.0-hybrid, gene15970-v1.0-hybrid, gene15989-v1.0-hybrid, gene15994-v1.0-hybrid, gene16010-v1.0-hybrid, gene16018-v1.0-hybrid, gene16027-v1.0-hybrid,
gene16029-v1.0-hybrid, gene16050-v1.0-hybrid, gene16061-v1.0-hybrid, gene16069-v1.0-hybrid, gene16080-v1.0-hybrid, gene16120-v1.0-hybrid, gene16144-v1.0-hybrid, gene16146-v1.0-hybrid, gene16159-v1.0-hybrid, gene16174-v1.0-hybrid, gene16186-v1.0-hybrid, gene16197-v1.0-hybrid, gene16206-v1.0-hybrid, gene16218-v1.0-hybrid, gene16230-v1.0-hybrid, gene16237-v1.0-hybrid, gene16293-v1.0-hybrid, gene16297-v1.0-hybrid, gene16329-v1.0-hybrid, gene16363-v1.0-hybrid, gene16386-v1.0-hybrid, gene16415-v1.0-hybrid, gene16416-v1.0-hybrid, gene16431-v1.0-hybrid, gene16432-v1.0-hybrid,
gene16453-v1.0-hybrid, gene16504-v1.0-hybrid, gene16506-v1.0-hybrid, gene16507-v1.0-hybrid, gene16508-v1.0-hybrid, gene16509-v1.0-hybrid, gene16517-v1.0-hybrid, gene16543-v1.0-hybrid, gene16561-v1.0-hybrid, gene16595-v1.0-hybrid, gene16607-v1.0-hybrid, gene16624-v1.0-hybrid, gene16628-v1.0-hybrid, gene16630-v1.0-hybrid, gene16632-v1.0-hybrid, gene16638-v1.0-hybrid, gene16644-v1.0-hybrid, gene16657-v1.0-hybrid, gene16681-v1.0-hybrid, gene16685-v1.0-hybrid, gene16720-v1.0-hybrid, gene16754-v1.0-hybrid, gene16759-v1.0-hybrid, gene16800-v1.0-hybrid, gene16807-v1.0-hybrid,
gene16808-v1.0-hybrid, gene16816-v1.0-hybrid, gene16817-v1.0-hybrid, gene16833-v1.0-hybrid, gene16845-v1.0-hybrid, gene16894-v1.0-hybrid, gene16919-v1.0-hybrid, gene16927-v1.0-hybrid, gene16934-v1.0-hybrid, gene16950-v1.0-hybrid, gene16966-v1.0-hybrid, gene16972-v1.0-hybrid, gene16982-v1.0-hybrid, gene16988-v1.0-hybrid, gene17014-v1.0-hybrid, gene17017-v1.0-hybrid, gene17040-v1.0-hybrid, gene17041-v1.0-hybrid, gene17060-v1.0-hybrid, gene17062-v1.0-hybrid, gene17066-v1.0-hybrid, gene17075-v1.0-hybrid, gene17078-v1.0-hybrid, gene17082-v1.0-hybrid, gene17091-v1.0-hybrid
